L-proline biosynthesis in Pontibacillus chungwhensis BH030062

Class: Amino-acid biosynthesis. Proteins placed by automatic annotation (unreviewed entries).

Sub-pathway: L-glutamate 5-semialdehyde from L-glutamate
Step 1 of 2: glutamate 5-kinase (EC 2.7.2.11). Genes: proB (N780_13145, A0A0A2V2F3)
  L-glutamate + ATP = L-glutamyl 5-phosphate + ADP [RHEA:14877]
Step 2 of 2: glutamate-5-semialdehyde dehydrogenase (EC 1.2.1.41). Genes: proA (N780_13140, A0A0A2UY69)
  L-glutamate 5-semialdehyde + phosphate + NADP(+) = L-glutamyl 5-phosphate + NADPH + H(+) [RHEA:19541]

Sub-pathway: L-glutamate 5-semialdehyde from L-ornithine
Step 1 of 1: ornithine aminotransferase (EC 2.6.1.13). Genes: rocD (N780_03585, A0A0A2UW90)
  a 2-oxocarboxylate + L-ornithine = L-glutamate 5-semialdehyde + an L-alpha-amino acid [RHEA:13877]

Sub-pathway: L-proline from L-glutamate 5-semialdehyde
Step 1 of 1: pyrroline-5-carboxylate reductase (EC 1.5.1.2). Genes: proC (N780_14435, A0A0A2UXA6), proC (N780_13150, A0A0A2UZ86)
  L-proline + NAD(+) = (S)-1-pyrroline-5-carboxylate + NADH + 2 H(+) [RHEA:14105]
  L-proline + NADP(+) = (S)-1-pyrroline-5-carboxylate + NADPH + 2 H(+) [RHEA:14109]
